DTTP biosynthesis in Ramlibacter agri

Class: Pyrimidine metabolism. Proteins placed by automatic annotation (unreviewed entries).

Member: thymidylate synthase (EC 2.1.1.45). Genes: thyA (HHL11_22405, A0A848H6U6)
  dUMP + (6R)-5,10-methylene-5,6,7,8-tetrahydrofolate = 7,8-dihydrofolate + dTMP [RHEA:12104]
